Organism: Schrenkiella parvula
Source: MapMan bin assignment (PLAZA 5.0)

Polypeptide (12):
Sp1g21490, Sp3g01930, Sp5g29790, Sp5g30860, Sp3g17580, Sp3g28350, Sp6g08000, Sp6g28840, Sp6g21530, Sp3g08450, Sp1g20200, Sp1g09260

MapMan bin: Phytohormone action > signalling peptides > CRP (cysteine-rich-peptide) category > GASA/GAST-peptide activity
Identifier: 11.10.2.1
Parent bin: Phytohormone action > signalling peptides > CRP (cysteine-rich-peptide) category
Child terms with annotated genes: Phytohormone action > signalling peptides > CRP (cysteine-rich-peptide) category > GASA/GAST-peptide activity > GASA-precursor polypeptide (12)
